MapMan bin: Cell cycle organisation > DNA replication > endoreduplication > somatic DNA topoisomerase VI complex > subunit TOP6B
Species: Acer truncatum
Database: MapMan bin assignment (PLAZA 5.0)
Identifier: 13.2.6.1.2
Parent bin: Cell cycle organisation > DNA replication > endoreduplication > somatic DNA topoisomerase VI complex

Genes assigned to this bin (1):
- Atru.chr3.2503
